UDP-N-acetyl-alpha-D-glucosamine biosynthesis in Streptococcus peroris ATCC 700780

Class: Nucleotide-sugar biosynthesis. Proteins placed by automatic annotation (unreviewed entries).

Sub-pathway: UDP-N-acetyl-alpha-D-glucosamine from N-acetyl-alpha-D-glucosamine 1-phosphate
Step 1 of 1: UDP-N-acetylglucosamine diphosphorylase (EC 2.7.7.23); glucosamine-1-phosphate N-acetyltransferase (EC 2.3.1.157). Genes: glmU (HMPREF9180_0825, E8KBH0)
  N-acetyl-alpha-D-glucosamine 1-phosphate + UTP + H(+) = UDP-N-acetyl-alpha-D-glucosamine + diphosphate [RHEA:13509]
  alpha-D-glucosamine 1-phosphate + acetyl-CoA = N-acetyl-alpha-D-glucosamine 1-phosphate + CoA + H(+) [RHEA:13725]
